# Sulfur metabolism - Luteolibacter luteus
KEGG pathway luo00920
Organism: Luteolibacter luteus (Prokaryotes > Bacteria > Verrucomicrobiota > Luteolibacter)
Projected from a reference pathway through KEGG orthologs, so not all of it need apply to this organism.
Class: Metabolism > Energy metabolism

## Assimilatory sulfate reduction, sulfate => H2S (module M00176, complete in this genome)
1) Sulfate <=> Adenylyl sulfate. ATP + Sulfate <=> Diphosphate + Adenylyl sulfate (R00529, EC 2.7.7.4). Catalysed by sulfate adenylyltransferase subunit 1: cysN (HHL09_14565); sulfate adenylyltransferase subunit 2: cysD (HHL09_14560).
2) Adenylyl sulfate => 3'-Phosphoadenylyl sulfate. ATP + Adenylyl sulfate <=> ADP + 3'-Phosphoadenylyl sulfate (R00509, EC 2.7.1.25). Catalysed by adenylylsulfate kinase: cysC (HHL09_14555).
3) 3'-Phosphoadenylyl sulfate => Sulfite. Thioredoxin + 3'-Phosphoadenylyl sulfate <=> Thioredoxin disulfide + Sulfite + Adenosine 3',5'-bisphosphate (R02021, EC 1.8.4.8). Catalysed by phosphoadenosine phosphosulfate reductase: HHL09_23630.
4) Sulfite <=> Hydrogen sulfide. Hydrogen sulfide + 3 NADP+ + 3 H2O <=> Sulfite + 3 NADPH + 3 H+ (R00858, EC 1.8.1.2). Catalysed by sulfite reductase (NADPH) flavoprotein alpha-component: HHL09_19165, HHL09_23620; sulfite reductase (NADPH) hemoprotein beta-component: HHL09_23625.

## Cysteine biosynthesis, serine => cysteine (module M00021, complete in this genome)
1) L-Serine => O-Acetyl-L-serine. L-Serine + Acetyl-CoA <=> O-Acetyl-L-serine + CoA (R00586, EC 2.3.1.30). Catalysed by serine O-acetyltransferase: HHL09_01930, cysE (HHL09_04610).
2) O-Acetyl-L-serine + Hydrogen sulfide => L-Cysteine. O-Acetyl-L-serine + Hydrogen sulfide <=> L-Cysteine + Acetate (R00897, EC 2.5.1.47). Catalysed by cysteine synthase: HHL09_01925, HHL09_21095, cysK (HHL09_23635).

## Further reactions
3'-Phosphoadenylyl sulfate => Adenylyl sulfate. 3'-Phosphoadenylyl sulfate + H2O <=> Adenylyl sulfate + Orthophosphate (R00508, EC 3.1.3.7). Catalysed by bifunctional oligoribonuclease and PAP phosphatase NrnA: HHL09_20265.
Sulfite => Sulfate. Sulfite + H2O + 2 Ferricytochrome c <=> Sulfate + 2 Ferrocytochrome c + 2 H+ (R00528, EC 1.8.2.1). Catalysed by sulfite dehydrogenase (cytochrome) subunit B: HHL09_13760; sulfite dehydrogenase (cytochrome) subunit A: HHL09_13765.
O-Succinyl-L-homoserine + Hydrogen sulfide => Succinate + L-Homocysteine. O-Succinyl-L-homoserine + Hydrogen sulfide <=> L-Homocysteine + Succinate (R01288, EC 2.5.1.48). Catalysed by cystathionine gamma-synthase: HHL09_20020.
L-Homoserine => O-Succinyl-L-homoserine. Succinyl-CoA + L-Homoserine <=> CoA + O-Succinyl-L-homoserine (R01777, EC 2.3.1.46). Catalysed by homoserine O-acetyltransferase/O-succinyltransferase: HHL09_19295.

## Other genes on the map
HHL09_19725: sulfate ABC transporter substrate-binding protein [K23163]
HHL09_19730: sulfate ABC transporter substrate-binding protein [K23163]
cysT (HHL09_19735): sulfate ABC transporter permease subunit CysT [K02046]
cysW (HHL09_19740): sulfate ABC transporter permease subunit CysW [K02047]
cysA (HHL09_19745): sulfate ABC transporter ATP-binding protein [K02045; EC 7.3.2.3]
HHL09_07000: ABC transporter substrate-binding protein [K15553]
HHL09_07005: ABC transporter permease subunit [K15554]
HHL09_07010: ABC transporter ATP-binding protein [K15555; EC 7.6.2.14]

## Modules complete in this genome
Cysteine biosynthesis, serine => cysteine (M00021)
Assimilatory sulfate reduction, sulfate => H2S (M00176)
